Glycerophospholipid metabolism in Phytoactinopolyspora halophila

Class: Membrane lipid metabolism. Proteins placed by automatic annotation (unreviewed entries).

Member: glycerol-3-phosphate dehydrogenase [NAD(P)(+)] (EC 1.1.1.94); glycerol-3-phosphate dehydrogenase (NAD(+)) (EC 1.1.1.8). Genes: gpsA (DPM12_18900, A0A329QJE2)
  sn-glycerol 3-phosphate + NAD(+) = dihydroxyacetone phosphate + NADH + H(+) [RHEA:11092]
  sn-glycerol 3-phosphate + NADP(+) = dihydroxyacetone phosphate + NADPH + H(+) [RHEA:11096]
